Cysteine Metabolism in Syntrophomonas wolfei subsp wolfei str Goettingen G311
Subsystem of EMBL GEMs Syntrophomonas wolfei subsp wolfei str Goettingen G311, a genome-scale metabolic model of Syntrophomonas wolfei subsp wolfei str Goettingen G311. It holds 9 reactions and 7 genes.
The model file names no subsystems; reactions are grouped by the subsystem or pathway that their identifiers have in BiGG, VMH, KEGG or MetaCyc, so a group may be only a fragment of its pathway.

1. Sulfate adenyltransferase, EC 2.7.7.4
   ATP + GTP + H2O + Sulfate -> Adenosine 5'-phosphosulfate + GDP + Phosphate + Diphosphate  (cytosol)
   Genes: WP_011641725.1

2. Adenylyl-sulfate kinase, EC 2.7.1.25
   Adenosine 5'-phosphosulfate + ATP -> ADP + H+ + 3'-Phosphoadenylyl sulfate  (cytosol)

3. Phosphoadenylyl-sulfate reductase (thioredoxin), EC 1.8.4.8
   3'-Phosphoadenylyl sulfate + Reduced thioredoxin -> 2 H+ + Adenosine 3',5'-bisphosphate + Sulfite + Oxidized thioredoxin  (cytosol)
   Genes: WP_011639905.1

4. 3',5'-bisphosphate nucleotidase, EC 3.1.3.7
   H2O + Adenosine 3',5'-bisphosphate -> AMP + Phosphate  (cytosol)
   Genes: WP_011640564.1

5. Cysteine synthase  Thiosulfate, EC 2.5.1.47, 2.5.1.49, 4.2.99.8
   O-Acetyl-L-serine + Reduced thioredoxin + Thiosulfate <-> Acetate + L-Cysteine + H+ + Sulfite + Oxidized thioredoxin  (cytosol)
   Genes: WP_011640844.1

6. Serine O-acetyltransferase, EC 2.3.1.30
   Acetyl-CoA + L-Serine <-> O-Acetyl-L-serine + CoA  (cytosol)
   Genes: WP_011641730.1

7. Cysteine synthase, EC 2.5.1.65
   O-Acetyl-L-serine + Hydrogen sulfide -> Acetate + L-Cysteine + H+  (cytosol)
   Genes: WP_011640844.1 or WP_011641004.1

8. Cysteine synthase, EC 2.5.1.47, 2.5.1.65
   O-Acetyl-L-serine + Hydrogen sulfide -> Acetate + L-Cysteine  (cytosol)
   Genes: WP_011640844.1

9. O-acetyl-L-serine sulfhydrylase, EC 2.5.1.47
   O-Acetyl-L-serine + Thiosulfate -> Acetate + S-Sulfo-L-cysteine  (cytosol)
   Genes: WP_011640275.1 or WP_011640844.1

Genes: WP_011640844.1, WP_011640564.1, WP_011641004.1, WP_011639905.1, WP_011641725.1, WP_011641730.1, WP_011640275.1